Selenocompound metabolism - Pseudomonas zeae
KEGG pathway pze00450
Organism: Pseudomonas zeae (Prokaryotes > Bacteria > other Gammaproteobacteria > Pseudomonas)
The steps and any description are KEGG's general ones. This genome's genes are matched to them by orthology.
Class: Metabolism > Metabolism of other amino acids

Reactions:
  Hydrogen selenide => Selenophosphoric acid. ATP + Hydrogen selenide + H2O <=> AMP + Selenophosphoric acid + Orthophosphate (R03595, EC 2.7.9.3). Catalysed by selenide, water dikinase: selD (HU754_020045).
  L-Seryl-tRNA(Sec) + Selenophosphoric acid => L-Selenocysteinyl-tRNA(Sec). L-Seryl-tRNA(Sec) + Selenophosphoric acid <=> L-Selenocysteinyl-tRNA(Sec) + Orthophosphate (R08219, EC 2.9.1.1). Catalysed by L-seryl-tRNA(Ser) seleniumtransferase: selA (HU754_014130).
  Selenate => Adenylyl selenate. ATP + Selenate <=> Diphosphate + Adenylyl selenate (R04929, EC 2.7.7.4). Catalysed by bifunctional enzyme CysN/CysC: cysN (HU754_005845); sulfate adenylyltransferase subunit 2: cysD (HU754_005840).
  Se-Methyl-L-selenocysteine => Methaneselenol. Se-Methyl-L-selenocysteine + H2O <=> Pyruvate + Ammonia + Methaneselenol (R09366, EC 4.4.1.1). Catalysed by cystathionine gamma-lyase: HU754_017530.
  L-Selenocystathionine => Selenohomocysteine. L-Selenocystathionine + H2O <=> Selenohomocysteine + Ammonia + Pyruvate (R04941, EC 4.4.1.13). Catalysed by cysteine-S-conjugate beta-lyase: HU754_014105.
  Selenohomocysteine => L-Selenomethionine. Selenohomocysteine + 5-Methyltetrahydropteroyltri-L-glutamate <=> L-Selenomethionine + Tetrahydropteroyltri-L-glutamate (R09365, EC 2.1.1.13, 2.1.1.14). Catalysed by 5-methyltetrahydrofolate--homocysteine methyltransferase: metH (HU754_013100); 5-methyltetrahydropteroyltriglutamate--homocysteine methyltransferase: metE (HU754_017520).
  L-Selenomethionine => Methaneselenol. L-Selenomethionine + H2O <=> Methaneselenol + Ammonia + 2-Oxobutanoate (R04770, EC 4.4.1.1). Catalysed by cystathionine gamma-lyase: HU754_017530.
  L-Selenomethionine => Selenomethionyl-tRNA(Met). ATP + L-Selenomethionine + tRNA(Met) <=> AMP + Diphosphate + Selenomethionyl-tRNA(Met) (R04773, EC 6.1.1.10). Catalysed by methionyl-tRNA synthetase: metG (HU754_023775).
  Selenite => Hydrogen selenide. Hydrogen selenide + 3 NADP+ + 3 H2O <=> Selenite + 3 NADPH + 5 H+ (R03596, EC 1.8.1.9). Catalysed by thioredoxin reductase (NADPH): trxB (HU754_011575).
  Methylselenic acid => Methaneselenol. 2 NADPH + 2 H+ + Methylselenic acid <=> 2 NADP+ + 2 H2O + Methaneselenol (R09372, EC 1.8.1.9). Catalysed by thioredoxin reductase (NADPH): trxB.
